KCNJ14
Organism: Homo sapiens
Evidence: text mining, prediction, high-throughput screens or automatic expansion of pathway diagrams; not curated as such by hand
Identifier: Q9UNX9
Protein name: ATP-sensitive inward rectifier potassium channel 14

Text-mined or predicted regulation:
1. Transcription factors without a cited paper, each regulates transcription of KCNJ14: E2F1, SOX2 [PAZAR, DoRothEA confidence D]

Intercellular roles and location: ion channel, peripheral, receptor, transmembrane, transporter